Organism: Mus musculus
Source: Rat Genome Database disease ontology annotations
Evidence codes: ISO sequence orthology

Genes annotated directly (1):
- Col8a2 (collagen, type VIII, alpha 2): ISO from CTD; ISO from OMIM; ISO from ClinVar PMID:25741868

Disease: posterior polymorphous corneal dystrophy 2
A posterior polymorphous corneal dystrophy that has material basis in heterozygous mutation in the COL8A2 gene on chromosome 1p34.3.
Identifier: DOID:0110856
Synonyms: PPCD2
Parent terms: is a autosomal dominant disease; is a posterior polymorphous corneal dystrophy
